Lanosterol biosynthesis in Chinchilla lanigera

Class: Terpene metabolism. Proteins placed by automatic annotation (unreviewed entries).

Sub-pathway: lanosterol from farnesyl diphosphate
Step 1 of 3: squalene synthase (EC 2.5.1.21). Genes: FDFT1 (A0A8C2W879)
  2 (2E,6E)-farnesyl diphosphate + NADH + H(+) = squalene + 2 diphosphate + NAD(+) [RHEA:32299]
  2 (2E,6E)-farnesyl diphosphate + NADPH + H(+) = squalene + 2 diphosphate + NADP(+) [RHEA:32295]
  presqualene diphosphate + NADPH + H(+) = squalene + diphosphate + NADP(+) [RHEA:22232]
  2 (2E,6E)-farnesyl diphosphate = presqualene diphosphate + diphosphate [RHEA:22672]
  presqualene diphosphate + NADH + H(+) = squalene + diphosphate + NAD(+) [RHEA:22228]
Step 2 of 3: squalene monooxygenase (EC 1.14.14.17). Genes: SQLE (A0A8C2YJ02)
  squalene + reduced [NADPH--hemoprotein reductase] + O2 = (S)-2,3-epoxysqualene + oxidized [NADPH--hemoprotein reductase] + H2O + H(+) [RHEA:25282]
